Lipid metabolism > fatty acid biosynthesis > plastidial fatty acid synthase (ptFAS) system > acyl carrier protein (ptACP)
Triticum aestivum, MapMan bin assignment (PLAZA 5.0)

Identifier: 5.1.4.1
Parent bin: Lipid metabolism > fatty acid biosynthesis > plastidial fatty acid synthase (ptFAS) system

Genes assigned to this bin (11):
LOC123087492 LOC123102641 LOC123104621 LOC123110828 LOC123114444 LOC123119829 LOC123123937 LOC123156979 LOC123165217 TraesCS5D03G0758500 TraesCS7A03G0636000
